EMBL GEMs Leptospira santarosai serovar Shermani str LT 821: Methylglyoxal Metabolism
Organism: Leptospira santarosai serovar Shermani str LT 821
4 reactions and 5 genes.
The model file names no subsystems; reactions are grouped by the subsystem or pathway that their identifiers have in BiGG, VMH, KEGG or MetaCyc, so a group may be only a fragment of its pathway.

1. Methylglyoxal synthase (MGSA), EC 4.2.3.3
   Dihydroxyacetone phosphate → Methylglyoxal + Phosphate  (cytosol)
   Genes: WP_004461399.1 (can also be spontaneous)

2. L-Lactaldehyde:NADP+ 1-oxidoreductase (LALDO3), EC 1.2.1.49
   H+ + Methylglyoxal + NADPH → L-Lactaldehyde + NADP+  (cytosol)
   Genes: WP_004459320.1

3. Lactoylglutathione lyase (LGTHL), EC 4.4.1.5
   Reduced glutathione + Methylglyoxal → (R)-S-Lactoylglutathione  (cytosol)
   Genes: WP_004461195.1

4. Hydroxyacylglutathione hydrolase (GLYOX), EC 3.1.2.6
   H2O + (R)-S-Lactoylglutathione → Reduced glutathione + H+ + D-Lactate  (cytosol)
   Genes: WP_004458419.1 or WP_080984206.1

Genes: WP_004458419.1, WP_080984206.1, WP_004459320.1, WP_004461195.1, WP_004461399.1